A KEGG organism pathway
Organism: Corallococcus coralloides (Prokaryotes > Bacteria > Myxococcota > Corallococcus)
Projected from a reference pathway through KEGG orthologs, so not all of it need apply to this organism.

[Reactions]
* L-Asparagine => L-Aspartate. L-Asparagine + H2O <=> L-Aspartate + Ammonia (R00485, EC 3.5.1.1). Catalysed by L-asparaginase: ansB (COCOR_01787), ansA (COCOR_02310); L-asparaginase / beta-aspartyl-peptidase: iaaA (COCOR_01115).
* 3-Cyano-L-alanine => gamma-Glutamyl-beta-cyanoalanine. 3-Cyano-L-alanine + L-Glutamate <=> gamma-Glutamyl-beta-cyanoalanine + H2O (R03970, EC 2.3.2.2). Catalysed by gamma-glutamyltranspeptidase / glutathione hydrolase: ggt (COCOR_01270).
* 3-Aminopropiononitrile => gamma-Glutamyl-beta-aminopropiononitrile. 3-Aminopropiononitrile + L-Glutamate <=> gamma-Glutamyl-beta-aminopropiononitrile + H2O (R03971, EC 2.3.2.2). Catalysed by gamma-glutamyltranspeptidase / glutathione hydrolase: ggt.
* Dhurrin => (S)-4-Hydroxymandelonitrile. Dhurrin + H2O <=> (S)-4-Hydroxymandelonitrile + beta-D-Glucose (R10035, EC 3.2.1.21). Catalysed by beta-glucosidase: bglA1 (COCOR_03973), bglA2 (COCOR_06917).
* Glycine <=> L-Serine. 5,10-Methylenetetrahydrofolate + Glycine + H2O <=> Tetrahydrofolate + L-Serine (R00945, EC 2.1.2.1). Catalysed by glycine hydroxymethyltransferase: glyA (COCOR_02630).
* Prunasin => Mandelonitrile. Prunasin + H2O <=> Mandelonitrile + D-Glucose (R02558, EC 3.2.1.21). Catalysed by beta-glucosidase: bglA1, bglA2.
* Amygdalin => Prunasin. Prunasin + D-Glucose <=> Amygdalin + H2O (R02985, EC 3.2.1.21). Catalysed by beta-glucosidase: bglA1, bglA2.
* Lotaustralin => (2R)-2-Hydroxy-2-methylbutanenitrile. Lotaustralin + H2O <=> (2R)-2-Hydroxy-2-methylbutanenitrile + beta-D-Glucose (R10039, EC 3.2.1.21). Catalysed by beta-glucosidase: bglA1, bglA2.
* Linamarin => Acetone cyanohydrin. Linamarin + H2O <=> Acetone cyanohydrin + beta-D-Glucose (R10040, EC 3.2.1.21). Catalysed by beta-glucosidase: bglA1, bglA2.

The pathway described above: Cyanoamino acid metabolism - Corallococcus coralloides
KEGG pathway ccx00460
Class: Metabolism > Metabolism of other amino acids
